Organism: Arabidopsis lyrata
Source: PlantRegMap
Method: promoter scan with the factor's binding motif, no further support

Genes with the motif in their promoter (1034):
338701 490638 940872 944342 942023 495218 482901 928336 892173 922444 914269 922754 932907 935986 939883 472912 481097 355248 934205 471412 891351 897056 901971 907707 913226
495100 929111 470440 952615 897044 475826 951117 492508 948213 943413 333105 951975 485145 891372 476459 482244 946588 937062 887609 927953 913493 490507 473967 487492 486095
919674 479415 925383 947152 938724 924660 906859 482550 338295 471749 941274 925999 484166 479934 917651 887362 915144 895016 900542 927187 924268 338117 915976 940930 488585
495856 934280 470714 948844 481810 943494 887358 359756 346994 481773 928609 940071 890445 922577 926719 896547 485055 330831 478948 947666 913401 890292 492622 932927 935864
474702 358506 475455 491335 899865 483871 338633 919854 489822 930118 925145 477926 497429 933615 938271 916784 952318 916596 478962 480516 322443 478824 473354 934782 482665
482783 493357 892225 939278 497169 939270 906742 331457 936995 337498 480864 314116 482892 913470 933071 952635 484647 915237 923008 480768 946921 494036 942397 906621 474990
486999 487980 494740 936961 924047 927888 929459 493242 944131 922996 891336 324763 478057 930742 484422 326968 949834 900269 494297 481999 900077 936985 313478 915958 484584
471774 927998 949601 492773 944003 494277 908151 914519 343256 947220 913405 922784 916900 945927 944140 485280 497083 945188 492932 493822 914056 355133 930229 919613 344420
931357 901769 481656 932966 481721 897114 892672 924017 943936 900358 901956 932920 492058 491063 487853 923752 481583 898761 925888 919762 487805 949296 896329 907125 916639
939096 918785 494329 889070 483467 314380 933392 493747 345494 320214 922128 494183 937966 479417 905530 485224 931554 926152 901607 904987 316003 912387 486615 336503 931863
485918 475241 922677 474077 478055 924839 888858 918742 913294 911724 921459 481623 906753 495317 933727 470142 931490 479938 349389 495211 334551 952572 904152 929216 943009
915897 922673 488239 894454 319189 942778 487579 930905 912628 948195 941021 339730 478259 930155 489855 471668 494606 349878 494697 930713 923621 938922 497165 472628 470286
942571 916538 923463 476650 489097 492949 348673 919306 931192 313324 923758 947322 944399 920393 938116 894936 911832 489749 912731 904204 910406 472892 488082 951828 331179
484425 944044 919112 950468 912913 950803 932377 921161 473311 928563 912263 487706 470104 475260 941624 933501 311665 347431 470704 914882 932232 952012 496477 488515 314430
322499 474123 899462 911202 328389 485455 912015 492020 907104 331131 484340 930129 893435 935420 313001 343887 945660 919343 492685 894833 473506 946220 949423 474095 916358
483556 890999 932271 915154 340195 918788 895191 914583 950114 495672 489650 349548 915309 896571 472249 935868 950865 933390 931281 484186 482636 482330 939629 354795 923609
900866 913598 950941 891473 948601 484861 949594 942857 474193 486431 948948 319209 949565 478254 493491 932926 489814 941554 470187 944727 930119 473850 922697 481687 895321
480088 895170 906687 475028 921121 337131 891275 902651 913716 347223 927684 889956 493579 493487 921770 487623 930932 920143 470566 916728 916127 929164 936864 483318 896755
894641 333392 937809 481969 481692 349470 354767 497341 358487 950867 895999 490987 491715 935867 921631 931419 907632 946996 327182 485372 942983 949167 330465 336766 900676
357577 488093 892421 925866 907637 908159 356527 485308 495057 472333 341983 491232 343397 942664 473836 942962 942732 487536 921296 914473 932701 313260 318745 480602 930741
931582 489512 943830 472749 484828 903959 944105 473910 486510 907781 923098 932058 918832 934242 905122 331059 909279 945987 922379 472167 909112 915426 477743 939543 898127
470154 936788 933061 948045 933391 489977 939441 347288 897649 922040 931193 478281 898845 923090 944084 916106 476250 932439 480365 486243 928275 938912 934022 946863 344261
907240 474043 895473 473928 925744 488375 921700 485209 337782 896230 359032 897210 946091 496492 335411 890779 477426 950324 929969 923232 923023 905724 491487 481938 935139
478785 479795 921000 952145 478339 486933 911029 316170 347077 495963 491753 474030 328661 913634 490040 471246 484968 926445 343998 336977 896310 347836 915342 472513 925098
333980 482367 313994 493410 941071 492113 494541 933002 940877 906418 925394 905096 952502 491956 346389 928694 913385 936835 887923 471138 330295 319997 473587 352228 488557
949891 473807 914665 930743 489289 952205 938873 932325 894156 951392 477318 913552 944213 314652 483558 492062 478311 929635 906113 489332 889132 341704 477715 473563 472576
930926 482629 936794 491793 945375 915963 477717 893401 487084 471353 892263 895293 496850 476134 906186 476548 920497 490855 489304 470383 926358 933138 926076 931758 493398
894706 327243 332577 922126 313612 906390 899620 942249 357318 902948 476812 942910 492636 925130 896918 485414 473602 472549 497217 495662 924071 940574 890749 900241 940134
938990 947636 336556 495046 471264 494607 935724 940682 917136 921837 486406 923079 910883 495490 482092 951537 925639 497427 934047 475503 350146 919994 344590 492637 478404
487597 326242 944394 356260 333426 472218 481615 495680 482958 951745 900511 472257 939814 927710 475071 471128 923753 471257 951712 942089 941522 480950 951606 945850 892021
480197 922043 314229 352825 900224 496892 935057 905489 896454 933809 478155 921875 950891 487621 943726 893726 475855 331445 952166 479709 480427 347584 950301 939499 897584
490589 894405 481547 329490 900118 925143 946201 316165 932315 899689 945928 485216 902103 927077 474829 471161 916200 949849 942012 897000 935315 939738 952623 491666 471045
944230 492772 934416 319356 472173 485140 924612 908145 473949 948206 906479 344050 473232 949113 486057 926972 887637 480819 321332 489353 486239 952131 478341 935521 943798
922723 478767 474447 485118 930790 342703 935150 494576 351250 488786 945124 932186 916364 486261 491124 338425 480113 484260 493991 898355 489585 483191 896735 483352 480308
477608 490588 900835 949566 483934 495114 917892 947847 893609 473164 912837 920110 908380 478826 907121 947898 932919 495669 485955 475472 920224 898575 949560 949917 951157
351449 951569 910664 908125 890655 350135 893620 485352 491020 935559 940518 349542 479641 474402 473063 947452 934233 896857 354556 922479 888459 350216 470760 319882 944554
894086 952206 482564 341139 895265 494073 923672 482587 480542 890983 925144 931606 930843 910662 893746 896306 900571 913909 479928 483456 929287 472710 488911 896276 913423
926472 891272 939290 495120 907951 921873 485507 895403 899744 906638 475362 475033 322057 952076 930794 477488 474677 945696 494728 330989 476875 942204 947314 917565 317933
934772 495514 950670 479215 487374 351109 340907 917466 495582 890636 943869 495074 938476 348075 473768 935696 951224 918053 490462 941972 471953 907557 479362 936911 935657
471497 345276 327396 907771 472794 946451 344086 923937 946806 935858 487703 895023 485159 470881 948429 930407 482034 925305 494876 896243 347894 475654 491980 486816 485775
493378 480634 490610 909351 927641 495067 915761 470916 322665 483735 946986 922420 328649 923365 470689 314878 327171 908302 475258 472536 921676 344169 489563 328030 949597
926282 930329 948551 488650 481023 925192 476277 931095 928206

Regulon: 490409 targets
